Organism: Streptomyces triticirhizae. Proteins placed by automatic annotation (unreviewed entries).

Sub-pathway: dUMP from dCTP
Step 1 of 1: dCTP deaminase (dUMP-forming) (EC 3.5.4.30). Genes: dcd (EBN88_17415, A0A3M2LL71)
  dCTP + 2 H2O = dUMP + NH4(+) + diphosphate [RHEA:19205]

Sub-pathway: dUMP from dCTP (dUTP route)
Step 2 of 2: dUTP diphosphatase (EC 3.6.1.23). Genes: dut (EBN88_06585, A0A3M2M3Q7)
  dUTP + H2O = dUMP + diphosphate + H(+) [RHEA:10248]

Pathway: dUMP biosynthesis (pyrimidine metabolism) in Streptomyces triticirhizae.
